# Naphthalene degradation - Haploplasma axanthum
KEGG pathway aaxa00626
Organism: Haploplasma axanthum (Prokaryotes > Bacteria > Mycoplasmatota > Haploplasma)
Derived from the reference map by orthology, which does not show that the pathway is active here.
Class: Metabolism > Xenobiotics biodegradation and metabolism

Reactions
1-Hydroxymethylnaphthalene => 1-Naphthaldehyde. 1-Hydroxymethylnaphthalene + NAD+ <=> 1-Naphthaldehyde + NADH + H+ (R06917, EC 1.1.1.1). Catalysed by acetaldehyde dehydrogenase / alcohol dehydrogenase: adhE (NCTC10138_01241).
(2-Naphthyl)methanol => 2-Naphthaldehyde. (2-Naphthyl)methanol + NAD+ <=> 2-Naphthaldehyde + NADH + H+ (R06927, EC 1.1.1.1). Catalysed by acetaldehyde dehydrogenase / alcohol dehydrogenase: adhE.
